# Porphyrin metabolism - Azospira restricta
KEGG pathway ares00860
Organism: Azospira restricta (Prokaryotes > Bacteria > Betaproteobacteria > Azospira)
The steps and any description are KEGG's general ones. This genome's genes are matched to them by orthology.
Class: Metabolism > Metabolism of cofactors and vitamins

Heme biosynthesis, plants and bacteria, glutamate => heme (module M00121, complete in this genome)
1) L-Glutamate => L-Glutamyl-tRNA(Glu). tRNA(Glu) + L-Glutamate + ATP <=> L-Glutamyl-tRNA(Glu) + Diphosphate + AMP (R05578, EC 6.1.1.17). Catalysed by glutamyl-tRNA synthetase: gltX (IWH25_14095).
2) L-Glutamyl-tRNA(Glu) => (S)-4-Amino-5-oxopentanoate. L-Glutamyl-tRNA(Glu) + NADPH + H+ <=> (S)-4-Amino-5-oxopentanoate + tRNA(Glu) + NADP+ (R04109, EC 1.2.1.70). Catalysed by glutamyl-tRNA reductase: IWH25_06725.
3) (S)-4-Amino-5-oxopentanoate => 5-Aminolevulinate. 5-Aminolevulinate <=> (S)-4-Amino-5-oxopentanoate (R02272, EC 5.4.3.8). Catalysed by glutamate-1-semialdehyde 2,1-aminomutase: hemL (IWH25_02485).
4) 5-Aminolevulinate => Porphobilinogen. 2 5-Aminolevulinate <=> Porphobilinogen + 2 H2O (R00036, EC 4.2.1.24). Catalysed by porphobilinogen synthase: hemB (IWH25_07165).
5) Porphobilinogen => Hydroxymethylbilane. 4 Porphobilinogen + H2O <=> Hydroxymethylbilane + 4 Ammonia (R00084, EC 2.5.1.61). Catalysed by hydroxymethylbilane synthase: hemC (IWH25_06830).
6) Hydroxymethylbilane => Uroporphyrinogen III. Hydroxymethylbilane <=> Uroporphyrinogen III + H2O (R03165, EC 4.2.1.75). Catalysed by uroporphyrinogen-III synthase: IWH25_06835.
7) Uroporphyrinogen III => Coproporphyrinogen III. Uroporphyrinogen III <=> Coproporphyrinogen III + 4 CO2 (R03197, EC 4.1.1.37). Catalysed by uroporphyrinogen decarboxylase: IWH25_03305.
8) Coproporphyrinogen III => Protoporphyrinogen IX. Coproporphyrinogen III + Oxygen <=> Protoporphyrinogen IX + 2 CO2 + 2 H2O (R03220, EC 1.3.3.3). Catalysed by coproporphyrinogen III oxidase: hemF (IWH25_06860). Alternatively: Coproporphyrinogen III + 2 S-Adenosyl-L-methionine <=> Protoporphyrinogen IX + 2 CO2 + 2 L-Methionine + 2 5'-Deoxyadenosine (R06895, EC 1.3.98.3). Catalysed by oxygen-independent coproporphyrinogen III oxidase: hemN (IWH25_15830).
9) Protoporphyrinogen IX => Protoporphyrin. Protoporphyrinogen IX + 3 Acceptor <=> Protoporphyrin + 3 Reduced acceptor (R12605, EC 1.3.99.-). Catalysed by protoporphyrinogen IX oxidase: IWH25_02370.
10) Protoporphyrin => Heme. Protoporphyrin + Fe2+ <=> Heme + 2 H+ (R00310, EC 4.98.1.1). Catalysed by protoporphyrin/coproporphyrin ferrochelatase: IWH25_16115.

Cobalamin biosynthesis, cobyrinate a,c-diamide => cobalamin (module M00122, complete in this genome)
1) Cob(II)yrinate a,c diamide => Adenosyl cobyrinate a,c diamide. 2 ATP + 2 Cob(II)yrinate a,c diamide + [Reduced NADPH---hemoprotein reductase] <=> 2 Triphosphate + 2 Adenosyl cobyrinate a,c diamide + [Oxidized NADPH---hemoprotein reductase] (R12184, EC 2.5.1.17). Catalysed by cob(I)alamin adenosyltransferase: IWH25_07970; cob(I)alamin adenosyltransferase: cobO (IWH25_02160).
2) Adenosyl cobyrinate a,c diamide => Adenosyl cobyrinate hexaamide. Adenosyl cobyrinate a,c diamide + 4 L-Glutamine + 4 ATP + 4 H2O <=> Adenosyl cobyrinate hexaamide + 4 L-Glutamate + 4 Orthophosphate + 4 ADP (R05225, EC 6.3.5.10). Catalysed by adenosylcobyric acid synthase: IWH25_01880.
3) Adenosyl cobyrinate hexaamide => Adenosyl cobinamide. ATP + Adenosyl cobyrinate hexaamide + (R)-1-Aminopropan-2-ol <=> ADP + Orthophosphate + Adenosyl cobinamide (R07302, EC 6.3.1.10). Catalysed by cobalamin biosynthesis protein CobC: IWH25_01895; adenosylcobinamide-phosphate synthase: IWH25_01890, IWH25_08870.
4) Adenosyl cobinamide => Adenosyl cobinamide phosphate. Adenosyl cobinamide + ATP <=> Adenosyl cobinamide phosphate + ADP (R05221, EC 2.7.1.156). Catalysed by adenosylcobinamide kinase / adenosylcobinamide-phosphate guanylyltransferase: cobU (IWH25_01875). Alternatively: Adenosyl cobinamide + GTP <=> Adenosyl cobinamide phosphate + GDP (R06558, EC 2.7.1.156). Catalysed by adenosylcobinamide kinase / adenosylcobinamide-phosphate guanylyltransferase: cobU.
* Alternative to steps 3-4: Adenosyl cobyrinate hexaamide => Adenosyl cobinamide phosphate. Adenosyl cobyrinate hexaamide + D-1-Aminopropan-2-ol O-phosphate + ATP <=> Adenosyl cobinamide phosphate + ADP + Orthophosphate (R06529, EC 6.3.1.10). Catalysed by cobalamin biosynthesis protein CobC: IWH25_01895; adenosylcobinamide-phosphate synthase: IWH25_01890, IWH25_08870.
5) Adenosyl cobinamide phosphate => Adenosine-GDP-cobinamide. Adenosyl cobinamide phosphate + GTP <=> Adenosine-GDP-cobinamide + Diphosphate (R05222, EC 2.7.7.62). Catalysed by adenosylcobinamide kinase / adenosylcobinamide-phosphate guanylyltransferase: cobU.
6) New starting compound: Dimethylbenzimidazole => N1-(5-Phospho-alpha-D-ribosyl)-5,6-dimethylbenzimidazole. Nicotinate D-ribonucleotide + Dimethylbenzimidazole <=> Nicotinate + N1-(5-Phospho-alpha-D-ribosyl)-5,6-dimethylbenzimidazole + H+ (R04148, EC 2.4.2.21). Catalysed by nicotinate-nucleotide--dimethylbenzimidazole phosphoribosyltransferase: cobT (IWH25_01860).
7) N1-(5-Phospho-alpha-D-ribosyl)-5,6-dimethylbenzimidazole => alpha-Ribazole. N1-(5-Phospho-alpha-D-ribosyl)-5,6-dimethylbenzimidazole + H2O <=> alpha-Ribazole + Orthophosphate (R04594, EC 3.1.3.73). Catalysed by alpha-ribazole phosphatase: IWH25_01850.
8) Adenosine-GDP-cobinamide + alpha-Ribazole => Cobamide coenzyme. Cobamide coenzyme + GMP <=> Adenosine-GDP-cobinamide + alpha-Ribazole (R05223, EC 2.7.8.26). Catalysed by adenosylcobinamide-GDP ribazoletransferase: IWH25_01855.

Further reactions
* Uroporphyrinogen III => Precorrin 2. 2 S-Adenosyl-L-methionine + Uroporphyrinogen III <=> 2 S-Adenosyl-L-homocysteine + Precorrin 2 (R03194, EC 2.1.1.107). Catalysed by uroporphyrin-III C-methyltransferase: cobA (IWH25_08250); uroporphyrin-III C-methyltransferase: IWH25_06840.
* Sirohydrochlorin => Cobalt-sirohydrochlorin. Sirohydrochlorin + Cobalt ion <=> Cobalt-sirohydrochlorin + 2 H+ (R05807, EC 4.99.1.3). Catalysed by sirohydrochlorin cobaltochelatase: IWH25_09435.
* Cobyrinate => Cob(II)yrinate a,c diamide. Cobyrinate + 2 L-Glutamine + 2 ATP + 2 H2O <=> Cob(II)yrinate a,c diamide + 2 L-Glutamate + 2 ADP + 2 Orthophosphate (R05815, EC 6.3.5.11). Catalysed by cobyrinic acid a,c-diamide synthase: IWH25_02105.
* Hydrogenobyrinate => Hydrogenobyrinate a,c diamide. Hydrogenobyrinate + 2 L-Glutamine + 2 ATP + 2 H2O <=> Hydrogenobyrinate a,c diamide + 2 Orthophosphate + 2 L-Glutamate + 2 ADP (R05224, EC 6.3.5.9). Catalysed by cobyrinic acid a,c-diamide synthase: IWH25_02105.
* Hydrogenobyrinate a,c diamide => Cob(II)yrinate a,c diamide. Hydrogenobyrinate a,c diamide + Cobalt ion + ATP + H2O <=> Cob(II)yrinate a,c diamide + Orthophosphate + ADP + H+ (R05227, EC 6.6.1.2). Catalysed by cobaltochelatase CobN: IWH25_02155, cobN (IWH25_15770).
* Coproporphyrin III => Fe-coproporphyrin III. Fe-coproporphyrin III + 2 H+ <=> Coproporphyrin III + Fe2+ (R11329, EC 4.99.1.9). Catalysed by protoporphyrin/coproporphyrin ferrochelatase: IWH25_16115.
* Siroheme => 12,18-Didecarboxysiroheme. Siroheme <=> 12,18-Didecarboxysiroheme + 2 CO2 (R12000, EC 4.1.1.111). Catalysed by siroheme decarboxylase: IWH25_08365, IWH25_08370, IWH25_08375.
* Cob(I)yrinate a,c diamide => Adenosyl cobyrinate a,c diamide. Cob(I)yrinate a,c diamide + ATP <=> Adenosyl cobyrinate a,c diamide + Triphosphate (R05220, EC 2.5.1.17). Catalysed by cob(I)alamin adenosyltransferase: IWH25_07970; cob(I)alamin adenosyltransferase: cobO.
* Uroporphyrinogen I => Coproporphyrinogen I. Uroporphyrinogen I <=> Coproporphyrinogen I + 4 CO2 (R04972, EC 4.1.1.37). Catalysed by uroporphyrinogen decarboxylase: IWH25_03305.
* Fe2+ => Fe3+. Oxygen + 4 Fe2+ + 4 H+ <=> 4 Fe3+ + 2 H2O (R00078, EC 1.16.3.1). Catalysed by bacterioferritin: bfr (IWH25_12990), bfr (IWH25_16915).
* Heme => Heme O. Heme + H2O + trans,trans-Farnesyl diphosphate <=> Heme O + Diphosphate (R07411, EC 2.5.1.141). Catalysed by heme o synthase: IWH25_01335, cyoE (IWH25_17900).
* Heme O => Heme A. Heme O + H2O + 2 Acceptor <=> Heme A + 2 Reduced acceptor (R07412, EC 1.17.99.9). Catalysed by heme a synthase: IWH25_17875, IWH25_17880.
* Dihydro-heme d1 => Heme d1. Dihydro-heme d1 + Acceptor <=> Heme d1 + Reduced acceptor (R12698). Catalysed by dihydro-heme d1 dehydrogenase: IWH25_08480.
* Cob(I)alamin => Cobamide coenzyme. ATP + Cob(I)alamin <=> Triphosphate + Cobamide coenzyme (R01492, EC 2.5.1.17). Catalysed by cob(I)alamin adenosyltransferase: IWH25_07970; cob(I)alamin adenosyltransferase: cobO.
* Cobinamide => Adenosyl cobinamide. ATP + Cobinamide <=> Triphosphate + Adenosyl cobinamide (R07268, EC 2.5.1.17). Catalysed by cob(I)alamin adenosyltransferase: IWH25_07970; cob(I)alamin adenosyltransferase: cobO.

Modules complete in this genome
* Heme biosynthesis, plants and bacteria, glutamate => heme (M00121)
* Cobalamin biosynthesis, cobyrinate a,c-diamide => cobalamin (M00122)
